Organism: Sequoiadendron giganteum
Source: MapMan bin assignment (PLAZA 5.0)

Genes assigned to this bin (1):
- SEGI_21289

MapMan bin: Cell cycle organisation > organelle division > plastid division > peptidoglycan system > UDP-N-acetylmuramic acid pentapeptide formation > enzyme MurC
Identifier: 13.6.1.8.2.1
Parent bin: Cell cycle organisation > organelle division > plastid division > peptidoglycan system > UDP-N-acetylmuramic acid pentapeptide formation
